Lipopolysaccharide biosynthesis in Fulvimarina endophytica

Class: Bacterial outer membrane biogenesis. Proteins placed by automatic annotation (unreviewed entries).

Member: 3-deoxy-8-phosphooctulonate synthase (EC 2.5.1.55). Genes: kdsA (DYI37_07645, A0A371X682)
  D-arabinose 5-phosphate + phosphoenolpyruvate + H2O = 3-deoxy-alpha-D-manno-2-octulosonate-8-phosphate + phosphate [RHEA:14053]
